A KEGG organism pathway
Organism: Microbacterium aurugineum (Prokaryotes > Bacteria > Actinomycetota > Microbacterium)
Projected from a reference pathway through KEGG orthologs, so not all of it need apply to this organism.

Reaction sequence 1:
1) L-Glutamate => L-Glutamyl 5-phosphate. ATP + L-Glutamate <=> ADP + L-Glutamyl 5-phosphate (R00239, EC 2.7.2.11). Catalysed by glutamate 5-kinase: proB (KV397_06725).
2) L-Glutamyl 5-phosphate => L-Glutamate 5-semialdehyde. L-Glutamate 5-semialdehyde + Orthophosphate + NADP+ <=> L-Glutamyl 5-phosphate + NADPH + H+ (R03313, EC 1.2.1.41). Catalysed by glutamate-5-semialdehyde dehydrogenase: KV397_06730.
3) L-Glutamate 5-semialdehyde <=> (S)-1-Pyrroline-5-carboxylate. L-Glutamate 5-semialdehyde <=> (S)-1-Pyrroline-5-carboxylate + H2O (R03314). Non-enzymatic.
4) (S)-1-Pyrroline-5-carboxylate <=> L-Proline. L-Proline + NADP+ <=> (S)-1-Pyrroline-5-carboxylate + NADPH + H+ (R01251, EC 1.5.1.2). Catalysed by pyrroline-5-carboxylate reductase: proC (KV397_13325).

Reaction sequence 2:
1) L-Proline => (S)-1-Pyrroline-5-carboxylate. L-Proline + Quinone <=> (S)-1-Pyrroline-5-carboxylate + Hydroquinone (R01253, EC 1.5.5.2). Catalysed by RHH-type transcriptional regulator, proline utilization regulon repressor / proline dehydrogenase / delta 1-pyrroline-5-carboxylate dehydrogenase: KV397_01215, KV397_02055.
2) (S)-1-Pyrroline-5-carboxylate <=> L-Glutamate 5-semialdehyde. L-Glutamate 5-semialdehyde <=> (S)-1-Pyrroline-5-carboxylate + H2O (R03314). Non-enzymatic.
3) L-Glutamate 5-semialdehyde => L-Glutamate. L-Glutamate 5-semialdehyde + NADP+ + H2O <=> L-Glutamate + NADPH + H+ (R13148, EC 1.2.1.88). Catalysed by RHH-type transcriptional regulator, proline utilization regulon repressor / proline dehydrogenase / delta 1-pyrroline-5-carboxylate dehydrogenase: KV397_01215, KV397_02055.

Reaction sequence 3:
1) L-Ornithine <=> L-Glutamate 5-semialdehyde. L-Ornithine + 2-Oxoglutarate <=> L-Glutamate 5-semialdehyde + L-Glutamate (R00667, EC 2.6.1.13). Catalysed by ornithine--oxo-acid transaminase: rocD (KV397_02080).
2) L-Glutamate 5-semialdehyde <=> (S)-1-Pyrroline-5-carboxylate. L-Glutamate 5-semialdehyde <=> (S)-1-Pyrroline-5-carboxylate + H2O (R03314). Non-enzymatic.
3) (S)-1-Pyrroline-5-carboxylate <=> L-Proline. L-Proline + NAD+ <=> (S)-1-Pyrroline-5-carboxylate + NADH + H+ (R01248, EC 1.5.1.2). Catalysed by pyrroline-5-carboxylate reductase: proC. Alternatively: Reaction R01251 (proC), as in step 4 of reaction sequence 1.
4) L-Proline => (S)-1-Pyrroline-5-carboxylate. Reaction R01253 (KV397_01215, KV397_02055), as in step 1 of reaction sequence 2.

Reaction sequence 4 (genes listed for only part of it):
1) L-Arginine => L-Ornithine. L-Arginine + H2O <=> L-Ornithine + Urea (R00551, EC 3.5.3.1). Catalysed by arginase: KV397_08155, KV397_10055. Alternatively: L-Arginine + 2 H2O <=> L-Ornithine + CO2 + 2 Ammonia (R13308, EC 3.5.3.27). Catalysed by arginine dihydrolase: KV397_02075.
2) L-Ornithine => Putrescine. Reaction R00670. No gene is listed for this step.

Further reactions:
N4-Acetylaminobutanal => 4-Acetamidobutanoate. N4-Acetylaminobutanal + NAD+ + H2O <=> 4-Acetamidobutanoate + NADH + H+ (R05050, EC 1.2.1.3). Catalysed by aldehyde dehydrogenase (NAD+): KV397_06595, KV397_16505.
gamma-Glutamyl-gamma-aminobutyraldehyde => 4-(L-gamma-Glutamylamino)butanoate. gamma-Glutamyl-gamma-aminobutyraldehyde + NAD+ + H2O <=> 4-(L-gamma-Glutamylamino)butanoate + NADH + H+ (R07417, EC 1.2.1.99). Catalysed by 4-(gamma-glutamylamino)butanal dehydrogenase: KV397_16920.
gamma-Glutamyl-gamma-aminobutyraldehyde => 4-(L-gamma-Glutamylamino)butanoate. gamma-Glutamyl-gamma-aminobutyraldehyde + NADP+ + H2O <=> 4-(L-gamma-Glutamylamino)butanoate + NADPH + H+ (R07418, EC 1.2.1.99). Catalysed by 4-(gamma-glutamylamino)butanal dehydrogenase: KV397_16920.
4-Guanidinobutanamide => 4-Guanidinobutanoate. 4-Guanidinobutanamide + H2O <=> 4-Guanidinobutanoate + Ammonia (R03180, EC 3.5.1.4). Catalysed by amidase: KV397_02930.
Agmatine => N-Carbamoylputrescine. Agmatine + H2O <=> N-Carbamoylputrescine + Ammonia (R01416, EC 3.5.3.12). Catalysed by agmatine deiminase: KV397_02935.
Putrescine => 4-Aminobutyraldehyde. Putrescine + Oxygen + H2O <=> 4-Aminobutyraldehyde + Ammonia + Hydrogen peroxide (R01151, EC 1.4.3.10). Catalysed by putrescine oxidase: KV397_03815.
4-Aminobutyraldehyde => 4-Aminobutanoate. 4-Aminobutyraldehyde + NADP+ + H2O <=> 4-Aminobutanoate + NADPH + H+ (R01986, EC 1.2.1.3). Catalysed by aldehyde dehydrogenase (NAD+): KV397_06595, KV397_16505.
4-Aminobutyraldehyde => 4-Aminobutanoate. 4-Aminobutyraldehyde + NAD+ + H2O <=> 4-Aminobutanoate + NADH + H+ (R02549, EC 1.2.1.3). Catalysed by aldehyde dehydrogenase (NAD+): KV397_06595, KV397_16505.
Putrescine => N-Acetylputrescine. Acetyl-CoA + Putrescine <=> CoA + N-Acetylputrescine (R01154, EC 2.3.1.57). Catalysed by diamine N-acetyltransferase: KV397_12030.
L-Glutamate 5-semialdehyde => L-Glutamate. L-Glutamate 5-semialdehyde + NAD+ + H2O <=> L-Glutamate + NADH + H+ (R00245, EC 1.2.1.88). Catalysed by RHH-type transcriptional regulator, proline utilization regulon repressor / proline dehydrogenase / delta 1-pyrroline-5-carboxylate dehydrogenase: KV397_01215, KV397_02055.
(S)-1-Pyrroline-5-carboxylate => L-Glutamate. (S)-1-Pyrroline-5-carboxylate + NAD+ + 2 H2O <=> L-Glutamate + NADH + H+ (R00707, EC 1.2.1.88). Catalysed by RHH-type transcriptional regulator, proline utilization regulon repressor / proline dehydrogenase / delta 1-pyrroline-5-carboxylate dehydrogenase: KV397_01215, KV397_02055.
L-1-Pyrroline-3-hydroxy-5-carboxylate => Hydroxyproline. Hydroxyproline + NAD+ <=> L-1-Pyrroline-3-hydroxy-5-carboxylate + NADH + H+ (R03291, EC 1.5.1.2). Catalysed by pyrroline-5-carboxylate reductase: proC.
L-1-Pyrroline-3-hydroxy-5-carboxylate => Hydroxyproline. Hydroxyproline + NADP+ <=> L-1-Pyrroline-3-hydroxy-5-carboxylate + NADPH + H+ (R03293, EC 1.5.1.2). Catalysed by pyrroline-5-carboxylate reductase: proC.
L-4-Hydroxyglutamate semialdehyde => L-erythro-4-Hydroxyglutamate. L-erythro-4-Hydroxyglutamate + NADH + H+ <=> L-4-Hydroxyglutamate semialdehyde + NAD+ + H2O (R05051, EC 1.2.1.88). Catalysed by RHH-type transcriptional regulator, proline utilization regulon repressor / proline dehydrogenase / delta 1-pyrroline-5-carboxylate dehydrogenase: KV397_01215, KV397_02055.
L-erythro-4-Hydroxyglutamate => (4R)-4-Hydroxy-2-oxoglutarate. L-erythro-4-Hydroxyglutamate + 2-Oxoglutarate <=> (4R)-4-Hydroxy-2-oxoglutarate + L-Glutamate (R05052, EC 2.6.1.1). Catalysed by aspartate aminotransferase: KV397_03725.
L-1-Pyrroline-3-hydroxy-5-carboxylate => L-erythro-4-Hydroxyglutamate. L-1-Pyrroline-3-hydroxy-5-carboxylate + NAD+ + 2 H2O <=> L-erythro-4-Hydroxyglutamate + NADH + H+ (R04444, EC 1.2.1.88). Catalysed by RHH-type transcriptional regulator, proline utilization regulon repressor / proline dehydrogenase / delta 1-pyrroline-5-carboxylate dehydrogenase: KV397_01215, KV397_02055.
L-1-Pyrroline-3-hydroxy-5-carboxylate => L-erythro-4-Hydroxyglutamate. L-1-Pyrroline-3-hydroxy-5-carboxylate + NADP+ + 2 H2O <=> L-erythro-4-Hydroxyglutamate + NADPH + H+ (R04445, EC 1.2.1.88). Catalysed by RHH-type transcriptional regulator, proline utilization regulon repressor / proline dehydrogenase / delta 1-pyrroline-5-carboxylate dehydrogenase: KV397_01215, KV397_02055.
Peptide => L-Proline. Peptide + H2O <=> L-Proline + Peptide (R00135, EC 3.4.11.5). Catalysed by proline iminopeptidase: KV397_06790, KV397_14060, pip (KV397_14315).

Other genes on the map:
speB (KV397_00930): (GenBank) agmatinase [K25365; EC 3.5.3.7, 3.5.3.10]

The pathway described above: Arginine and proline metabolism - Microbacterium aurugineum
KEGG pathway maug00330
Class: Metabolism > Amino acid metabolism

Modules complete in this genome:
Proline biosynthesis, glutamate => proline (M00015)
Proline degradation, proline => glutamate (M00970)
